L-phenylalanine degradation in Sphingomonas hengshuiensis

Class: Amino-acid degradation. Proteins placed by automatic annotation (unreviewed entries).

Sub-pathway: acetoacetate and fumarate from L-phenylalanine
Step 1 of 6: phenylalanine 4-monooxygenase (EC 1.14.16.1). Genes: TS85_12360 (A0A7U4J8X6)
  (6R)-L-erythro-5,6,7,8-tetrahydrobiopterin + L-phenylalanine + O2 = (4aS,6R)-4a-hydroxy-L-erythro-5,6,7,8-tetrahydrobiopterin + L-tyrosine [RHEA:20273]
Step 4 of 6: homogentisate 1,2-dioxygenase (EC 1.13.11.5). Genes: hmgA (TS85_15090, A0A7U5BFY7)
  homogentisate + O2 = 4-maleylacetoacetate + H(+) [RHEA:15449]
